# Lysine degradation - Anabaena sp. WA102
KEGG pathway awa00310
Organism: Anabaena sp. WA102 (Prokaryotes > Bacteria > Cyanobacteriota > Anabaena)
Genes are placed on KEGG's reference pathway by orthology. The organism may not use every step.
Class: Metabolism > Amino acid metabolism

Reactions
  5-Oxopentanoate <=> Glutarate. 5-Oxopentanoate + NAD+ + H2O <=> Glutarate + NADH + H+ (R02401, EC 1.2.1.20). Catalysed by succinate-semialdehyde dehydrogenase / glutarate-semialdehyde dehydrogenase: AA650_01480.
  (S)-2-Hydroxyglutarate => 2-Oxoglutarate. (S)-2-Hydroxyglutarate + Quinone <=> 2-Oxoglutarate + Hydroquinone (R12217, EC 1.1.5.13). Catalysed by (S)-2-hydroxyglutarate dehydrogenase: AA650_23935.
  Enzyme N6-(dihydrolipoyl)lysine => Enzyme N6-(lipoyl)lysine. Enzyme N6-(dihydrolipoyl)lysine + NAD+ <=> Enzyme N6-(lipoyl)lysine + NADH + H+ (R07618, EC 1.8.1.4). Catalysed by dihydrolipoyl dehydrogenase: AA650_10200.
  4-Trimethylammoniobutanal => 4-Trimethylammoniobutanoate. 4-Trimethylammoniobutanal + NAD+ + H2O <=> 4-Trimethylammoniobutanoate + NADH + H+ (R03283, EC 1.2.1.3). Catalysed by aldehyde dehydrogenase (NAD+): AA650_22330.
